A KEGG organism pathway
Organism: Histophilus somni 2336 (Prokaryotes > Bacteria > other Gammaproteobacteria > Histophilus)
Derived from the reference map by orthology, which does not show that the pathway is active here.

[Genes]
  HSM_1578: transcription-repair coupling factor [K03723; EC 5.6.2.4]
  HSM_1049: excinuclease ABC, A subunit [K03701]
  HSM_0393: excinuclease ABC, B subunit [K03702]
  HSM_0999: excinuclease ABC, C subunit [K03703]
  HSM_1774: DNA helicase II [K03657; EC 5.6.2.4]
  HSM_1127: DNA polymerase I [K02335; EC 2.7.7.7]
  HSM_0700: DNA ligase, NAD-dependent [K01972; EC 6.5.1.2]

This pathway is Nucleotide excision repair - Histophilus somni 2336.
KEGG pathway hsm03420
Class: Genetic Information Processing > Replication and repair
